1,6-anhydro-N-acetylmuramate degradation in Burkholderia mayonis

Class: Amino-sugar metabolism. Proteins placed by automatic annotation (unreviewed entries).

Member: anhydro-N-acetylmuramic acid kinase (EC 2.7.1.170). Genes: anmK (WS70_03215, A0A1B4FBB7)
  1,6-anhydro-N-acetyl-beta-muramate + ATP + H2O = N-acetyl-D-muramate 6-phosphate + ADP + H(+) [RHEA:24952]
